A KEGG organism pathway
Organism: Abyssibius alkaniclasticus (Prokaryotes > Bacteria > Alphaproteobacteria > Abyssibius)
The steps and any description are KEGG's general ones. This genome's genes are matched to them by orthology.
Only part of this genome's gene assignments is listed here.

[Reactions]
- Chloroacetaldehyde => Chloroacetic acid. Chloroacetaldehyde + NAD+ + H2O <=> Chloroacetic acid + NADH + H+ (R05286, EC 1.2.1.3). Catalysed by aldehyde dehydrogenase (NAD+): LGT41_0007285, LGT41_0008305, LGT41_0008325, LGT41_0014315.
- Chloroacetic acid => Glycolate. Chloroacetic acid + H2O <=> Glycolate + Hydrochloric acid (R05287, EC 3.8.1.2). Catalysed by 2-haloacid dehalogenase: LGT41_0006585.
- trans-3-Chloro-2-propene-1-ol => trans-3-Chloroallyl aldehyde. trans-3-Chloro-2-propene-1-ol + NAD+ <=> trans-3-Chloroallyl aldehyde + NADH + H+ (R05233, EC 1.1.1.1). Catalysed by S-(hydroxymethyl)glutathione dehydrogenase / alcohol dehydrogenase: LGT41_0005950.
- trans-3-Chloroallyl aldehyde => trans-3-Chloroacrylic acid. trans-3-Chloroallyl aldehyde + H2O <=> trans-3-Chloroacrylic acid + 2 H+ (R05237, EC 1.2.1.3). Catalysed by aldehyde dehydrogenase (NAD+): LGT41_0007285, LGT41_0008305, LGT41_0008325, LGT41_0014315.
- cis-3-Chloro-2-propene-1-ol => cis-3-Chloroallyl aldehyde. cis-3-Chloro-2-propene-1-ol + NAD+ <=> cis-3-Chloroallyl aldehyde + NADH + H+ (R05234, EC 1.1.1.1). Catalysed by S-(hydroxymethyl)glutathione dehydrogenase / alcohol dehydrogenase: LGT41_0005950.
- cis-3-Chloroallyl aldehyde => cis-3-Chloroacrylic acid. cis-3-Chloroallyl aldehyde + H2O <=> cis-3-Chloroacrylic acid + 2 H+ (R05238, EC 1.2.1.3). Catalysed by aldehyde dehydrogenase (NAD+): LGT41_0007285, LGT41_0008305, LGT41_0008325, LGT41_0014315.

Name of this pathway: Chloroalkane and chloroalkene degradation - Abyssibius alkaniclasticus
KEGG pathway aalk00625
Class: Metabolism > Xenobiotics biodegradation and metabolism
